MapMan bin: Cell cycle organisation > organellar DNA replication > single-stranded DNA (ssDNA) maintenance > ssDNA-binding protein (SSB)
Species: Selaginella moellendorffii
Database: MapMan bin assignment (PLAZA 5.0)
Identifier: 13.5.5.1
Parent bin: Cell cycle organisation > organellar DNA replication > single-stranded DNA (ssDNA) maintenance

Genes assigned to this bin (2):
- SMO119G0378
- SMO236G0098
